# Protein export - Buttiauxella ferragutiae
KEGG pathway bft03060
Organism: Buttiauxella ferragutiae (Prokaryotes > Bacteria > Enterobacteria > Buttiauxella)
Projected from a reference pathway through KEGG orthologs, so not all of it need apply to this organism.
Class: Genetic Information Processing > Folding, sorting and degradation

The protein export is the active transport of proteins from the cytoplasm to the exterior of the cell, or to the periplasmic compartment in Gram-negative bacteria. The sec dependent pathway is the general protein export system that transports newly synthesized proteins into or across the cell membrane. The translocation channel is formed from a conserved trimeric membrane protein complex, called the Sec61/SecY complex. The twin-arginine translocation (Tat) pathway is another protein transport system that transports folded proteins in bacteria, archaea, and chloroplasts. Many Tat systems comprise three functionally different membrane proteins, TatA, TatB, and TatC, but TatA and TatE seem to have overlapping functions, with TatA having by far the more important role.

Genes:
secY (MNO13_01925): preprotein translocase subunit SecY [K03076]
secE (MNO13_23170): preprotein translocase subunit SecE [K03073]
secG (MNO13_02510): preprotein translocase subunit SecG [K03075]
secD (MNO13_19170): protein translocase subunit SecD [K03072]
secF (MNO13_19165): protein translocase subunit SecF [K03074]
yajC (MNO13_19175): preprotein translocase subunit YajC [K03210]
yidC (MNO13_00165): membrane protein insertase YidC [K03217]
secA (MNO13_20145): preprotein translocase subunit SecA [K03070; EC 7.4.2.8]
secB (MNO13_23900): protein-export chaperone SecB [K03071]
secM (MNO13_20150): secA translation cis-regulator SecM [K13301]
ffh (MNO13_05305): signal recognition particle protein [K03106; EC 3.6.5.4]
ffs (MNO13_18910): signal recognition particle sRNA small type [K01983]
ftsY (MNO13_00705): signal recognition particle-docking protein FtsY [K03110]
tatA (MNO13_23300): Sec-independent protein translocase subunit TatA [K03116]
tatB (MNO13_23295): Sec-independent protein translocase protein TatB [K03117]
tatC (MNO13_23290): Sec-independent protein translocase subunit TatC [K03118]
tatE (MNO13_18000): twin-arginine translocase subunit TatE [K03425]
lepB (MNO13_05490): signal peptidase I [K03100; EC 3.4.21.89]
lspA (MNO13_03285): signal peptidase II [K03101; EC 3.4.23.36]
